Organism: Galemys pyrenaicus. Proteins placed by automatic annotation (unreviewed entries).

Sub-pathway: isopentenyl diphosphate from (R)-mevalonate
Step 1 of 3: mevalonate kinase (EC 2.7.1.36). Genes: J0S82_017624 (A0A8J6AKU7)
  (R)-mevalonate + ATP = (R)-5-phosphomevalonate + ADP + H(+) [RHEA:17065]
Step 2 of 3: phosphomevalonate kinase (EC 2.7.4.2). Genes: J0S82_016710 (A0A8J6AF53)
  (R)-5-phosphomevalonate + ATP = (R)-5-diphosphomevalonate + ADP [RHEA:16341]

Pathway: isopentenyl diphosphate biosynthesis via mevalonate pathway (isoprenoid biosynthesis) in Galemys pyrenaicus.
